MapMan bin: Carbohydrate metabolism > nucleotide sugar biosynthesis > GDP-D-mannose biosynthesis > GDP-D-mannose pyrophosphorylase activator (KONJAC)
Species: Utricularia gibba
Database: MapMan bin assignment (PLAZA 5.0)
Identifier: 3.13.1.2
Parent bin: Carbohydrate metabolism > nucleotide sugar biosynthesis > GDP-D-mannose biosynthesis

Genes assigned to this bin (1):
- unitig_26.g9628
